GDP-mannose metabolism

Organism: Marchantia polymorpha
Source: Plant Reactome R-MPO-1119628

Inferred computationally, by protein orthology, from the curated rice pathway; names of forms and residue numbers follow that pathway's proteins.

Parent pathway: Carbohydrate metabolism

Steps in order:

1. Mannokinase
Reaction: Man + ATP => Man6P + ADP
Takes place in: cytosol
Catalysed by: Mp6g14980, mannokinase activity (EC 2.7.1.7)
Where:
  Man = D-mannopyranose
  Man6P = D-mannopyranose 6-phosphate(2-)
Leads to: step 3, step 2
Leads on, in another pathway, to: mannose-6-phosphate->fructose-6-phosphate (in Mannose degradation)

2. Conversion of F6P to M6P
Reaction: Fru(6)P => Man6P
Takes place in: cytosol
Catalysed by: Mp2g15930, mannose-6-phosphate isomerase activity (EC 5.3.1.8)
Where:
  Fru(6)P = beta-D-fructofuranose 6-phosphate(2-)
Follows, from another pathway: Conversion of G6P to F6P (in Ascorbate biosynthesis)
Leads to: step 3

3. Conversion of M6P to M1P
Reaction: Man6P => alpha-D-mannose 1-phosphate
Takes place in: cytosol
Catalysed by: Mp3g15520, phosphomannomutase activity (EC 5.4.2.8)
Leads on, in another pathway, to: Conversion of M1P to GDP-mannose (in Ascorbate biosynthesis)

Members (3): Mp2g15930, Mp3g15520, Mp6g14980